Carbohydrate-active enzymes of one genome, by CAZy family (locus or protein name [GenBank protein]).
Glycoside Hydrolases (GH) in 8 proteins; GlycosylTransferases (GT) in 7 proteins; Carbohydrate Esterases (CE) in 1 proteins; Carbohydrate-Binding Modules (CBM) in 2 proteins

GH3 (2): BHY_0002 [AHH02953.1]; BHY_0663 [AHH03614.1]
GH23 (1): BHY_0277 [AHH03228.1]
GH63 (1): BHY_0412 [AHH03363.1]
GH77 (1): BHY_0174 [AHH03125.1]
GH170 (2): BHY_1072 [AHH04023.1]; BHY_1319 (fragment) [AHH04270.1]
GHnc (1): BHY_0571 [AHH03522.1]
GT2 (1): BHY_0617 [AHH03568.1]
GT4 (2): BHY_0495 (fragment) [AHH03446.1]; BHY_0496 (fragment) [AHH03447.1]
GT28 (1): BHY_0824 [AHH03775.1]
GT51 (1): BHY_0786 [AHH03737.1]
GT119 (2): BHY_0327 [AHH03278.1]; BHY_0770 [AHH03721.1]
CE9 (1): BHY_0159 [AHH03110.1]
CBM50+CBM50 (1): BHY_0283 [AHH03234.1]
CBM50+CBM50+CBM50+CBM50 (1): BHY_0669 [AHH03620.1]

This is Borrelia nietonii YOR.